Transport, Inner Membrane in Ralstonia mannitolilytica SN82F48 (part 2 of 2)
Subsystem of EMBL GEMs Ralstonia mannitolilytica SN82F48, a genome-scale metabolic model of Ralstonia mannitolilytica SN82F48. It holds 181 reactions and 120 genes.
The model file names no subsystems; reactions are grouped by the subsystem or pathway that their identifiers have in BiGG, VMH, KEGG or MetaCyc, so a group may be only a fragment of its pathway.

reaction | equation | compartment | EC | gene rule | PMID
Oxaloacetate transport via proton symport 2 H  periplasm | 2 H+ [periplasm] + Oxaloacetate [periplasm] → 2 H+ [cytosol] + Oxaloacetate [cytosol] | several | - | TK49_RS04685 [WP_045785665_1] or WP_082062862.1 | -
Orotate transport via proton symport (2 H) (periplasm) | 2 H+ [periplasm] + Orotate [periplasm] → 2 H+ [cytosol] + Orotate [cytosol] | several | - | TK49_RS04685 [WP_045785665_1] | -
Oxalate:Formate antiporter (periplasm) | Formate [cytosol] + Oxalate [periplasm] ⇌ Oxalate [cytosol] + Formate [periplasm] | several | - | - | -
Phosphatidate transport via ABC system (n-C12:0, periplasm) | ATP [cytosol] + H2O [cytosol] + 1,2-didodecanoyl-sn-glycerol 3-phosphate [cytosol] → ADP [cytosol] + H+ [cytosol] + Phosphate [cytosol] + 1,2-didodecanoyl-sn-glycerol 3-phosphate [periplasm] | several | - | TK49_RS20210 [WP_045219479_1] or WP_045787315.1 | -
Phosphatidate transport via ABC system (n-C14:0, periplasm) | ATP [cytosol] + H2O [cytosol] + 1,2-ditetradecanoyl-sn-glycerol 3-phosphate [cytosol] → ADP [cytosol] + H+ [cytosol] + Phosphate [cytosol] + 1,2-ditetradecanoyl-sn-glycerol 3-phosphate [periplasm] | several | - | TK49_RS20210 [WP_045219479_1] or WP_045787315.1 | -
Phosphatidate transport via ABC system (n-C14:1, periplasm) | ATP [cytosol] + H2O [cytosol] + 1,2-ditetradec-7-enoyl-sn-glycerol 3-phosphate [cytosol] → ADP [cytosol] + H+ [cytosol] + Phosphate [cytosol] + 1,2-ditetradec-7-enoyl-sn-glycerol 3-phosphate [periplasm] | several | - | TK49_RS20210 [WP_045219479_1] or WP_045787315.1 | -
Phosphatidate transport via ABC system (n-C16:0, periplasm) | ATP [cytosol] + H2O [cytosol] + 1,2-dihexadecanoyl-sn-glycerol 3-phosphate [cytosol] → ADP [cytosol] + H+ [cytosol] + Phosphate [cytosol] + 1,2-dihexadecanoyl-sn-glycerol 3-phosphate [periplasm] | several | - | TK49_RS20210 [WP_045219479_1] or WP_045787315.1 | -
Phosphatidate transport via ABC system (n-C16:1, periplasm) | ATP [cytosol] + H2O [cytosol] + 1,2-dihexadec-9-enoyl-sn-glycerol 3-phosphate [cytosol] → ADP [cytosol] + H+ [cytosol] + Phosphate [cytosol] + 1,2-dihexadec-9-enoyl-sn-glycerol 3-phosphate [periplasm] | several | - | TK49_RS20210 [WP_045219479_1] or WP_045787315.1 | -
Phosphatidate transport via ABC system (n-C18:0, periplasm) | ATP [cytosol] + H2O [cytosol] + 1,2-dioctadecanoyl-sn-glycerol 3-phosphate [cytosol] → ADP [cytosol] + H+ [cytosol] + Phosphate [cytosol] + 1,2-dioctadecanoyl-sn-glycerol 3-phosphate [periplasm] | several | - | TK49_RS20210 [WP_045219479_1] or WP_045787315.1 | -
Phosphatidate transport via ABC system (n-C18:1, periplasm) | ATP [cytosol] + H2O [cytosol] + 1,2-dioctadec-11-enoyl-sn-glycerol 3-phosphate [cytosol] → ADP [cytosol] + H+ [cytosol] + Phosphate [cytosol] + 1,2-dioctadec-11-enoyl-sn-glycerol 3-phosphate [periplasm] | several | - | TK49_RS20210 [WP_045219479_1] or WP_045787315.1 | -
Phenylacetic acid transport via sodium symport MSF | Sodium [periplasm] + Phenylacetic acid [periplasm] ⇌ Sodium [cytosol] + Phenylacetic acid [cytosol] | several | - | - | -
Phosphatidylethanolamine transport via ABC system (n-C12:0, periplasm) | ATP [cytosol] + H2O [cytosol] + Phosphatidylethanolamine (didodecanoyl, n-C12:0) [cytosol] → ADP [cytosol] + H+ [cytosol] + Phosphate [cytosol] + Phosphatidylethanolamine (didodecanoyl, n-C12:0) [periplasm] | several | - | TK49_RS20130 [WP_045219445_1] or TK49_RS20210 [WP_045219479_1] or WP_045787315.1 | -
Phosphatidylethanolamine transport via ABC system (n-C14:0, periplasm) | ATP [cytosol] + H2O [cytosol] + Phosphatidylethanolamine (ditetradecanoyl, n-C14:0) [cytosol] → ADP [cytosol] + H+ [cytosol] + Phosphate [cytosol] + Phosphatidylethanolamine (ditetradecanoyl, n-C14:0) [periplasm] | several | - | TK49_RS20210 [WP_045219479_1] or WP_045787315.1 | -
Phosphatidylethanolamine transport via ABC system (n-C14:1, periplasm) | ATP [cytosol] + H2O [cytosol] + Phosphatidylethanolamine (ditetradec-7-enoyl, n-C14:1) [cytosol] → ADP [cytosol] + H+ [cytosol] + Phosphate [cytosol] + Phosphatidylethanolamine (ditetradec-7-enoyl, n-C14:1) [periplasm] | several | - | TK49_RS20210 [WP_045219479_1] or WP_045787315.1 | -
Phosphatidylethanolamine transport via ABC system (n-C16:0, periplasm) | ATP [cytosol] + H2O [cytosol] + Phosphatidylethanolamine (dihexadecanoyl, n-C16:0) [cytosol] → ADP [cytosol] + H+ [cytosol] + Phosphate [cytosol] + Phosphatidylethanolamine (dihexadecanoyl, n-C16:0) [periplasm] | several | - | TK49_RS20130 [WP_045219445_1] or TK49_RS20210 [WP_045219479_1] or WP_045787315.1 | -
Phosphatidylethanolamine transport via ABC system (n-C16:1, periplasm) | ATP [cytosol] + H2O [cytosol] + Phosphatidylethanolamine (dihexadec-9enoyl, n-C16:1) [cytosol] → ADP [cytosol] + H+ [cytosol] + Phosphate [cytosol] + Phosphatidylethanolamine (dihexadec-9enoyl, n-C16:1) [periplasm] | several | - | TK49_RS20130 [WP_045219445_1] or TK49_RS20210 [WP_045219479_1] or WP_045787315.1 | -
Phosphatidylethanolamine transport via ABC system (n-C18:0, periplasm) | ATP [cytosol] + H2O [cytosol] + Phosphatidylethanolamine (dioctadecanoyl, n-C18:0) [cytosol] → ADP [cytosol] + H+ [cytosol] + Phosphate [cytosol] + Phosphatidylethanolamine (dioctadecanoyl, n-C18:0) [periplasm] | several | - | TK49_RS20130 [WP_045219445_1] or TK49_RS20210 [WP_045219479_1] or WP_045787315.1 | -
Phosphatidylethanolamine transport via ABC system (n-C18:1, periplasm) | ATP [cytosol] + H2O [cytosol] + Phosphatidylethanolamine (dioctadec-11-enoyl, n-C18:1) [cytosol] → ADP [cytosol] + H+ [cytosol] + Phosphate [cytosol] + Phosphatidylethanolamine (dioctadec-11-enoyl, n-C18:1) [periplasm] | several | - | TK49_RS20130 [WP_045219445_1] or TK49_RS20210 [WP_045219479_1] or WP_045787315.1 | -
Phosphatidylglycerol transport via ABC system (n-C12:0, periplasm) | ATP [cytosol] + H2O [cytosol] + Phosphatidylglycerol (didodecanoyl, n-C12:0) [cytosol] → ADP [cytosol] + H+ [cytosol] + Phosphate [cytosol] + Phosphatidylglycerol (didodecanoyl, n-C12:0) [periplasm] | several | - | TK49_RS20210 [WP_045219479_1] or WP_045787315.1 | -
Phosphatidylglycerol transport via ABC system (n-C14:0, periplasm) | ATP [cytosol] + H2O [cytosol] + Phosphatidylglycerol (ditetradecanoyl, n-C14:0) [cytosol] → ADP [cytosol] + H+ [cytosol] + Phosphate [cytosol] + Phosphatidylglycerol (ditetradecanoyl, n-C14:0) [periplasm] | several | - | TK49_RS20210 [WP_045219479_1] or WP_045787315.1 | -
Phosphatidylglycerol transport via ABC system (n-C14:1, periplasm) | ATP [cytosol] + H2O [cytosol] + Phosphatidylglycerol (ditetradec-7-enoyl, n-C14:1) [cytosol] → ADP [cytosol] + H+ [cytosol] + Phosphate [cytosol] + Phosphatidylglycerol (ditetradec-7-enoyl, n-C14:1) [periplasm] | several | - | TK49_RS20210 [WP_045219479_1] or WP_045787315.1 | -
Phosphatidylglycerol transport via ABC system (n-C16:0, periplasm) | ATP [cytosol] + H2O [cytosol] + Phosphatidylglycerol (dihexadecanoyl, n-C16:0) [cytosol] → ADP [cytosol] + H+ [cytosol] + Phosphate [cytosol] + Phosphatidylglycerol (dihexadecanoyl, n-C16:0) [periplasm] | several | - | TK49_RS20210 [WP_045219479_1] or WP_045787315.1 | -
Phosphatidylglycerol transport via ABC system (n-C16:1, periplasm) | ATP [cytosol] + H2O [cytosol] + Phosphatidylglycerol (dihexadec-9-enoyl, n-C16:1) [cytosol] → ADP [cytosol] + H+ [cytosol] + Phosphate [cytosol] + Phosphatidylglycerol (dihexadec-9-enoyl, n-C16:1) [periplasm] | several | - | TK49_RS20210 [WP_045219479_1] or WP_045787315.1 | -
Phosphatidylglycerol transport via ABC system (n-C18:0, periplasm) | ATP [cytosol] + H2O [cytosol] + Phosphatidylglycerol (dioctadecanoyl, n-C18:0) [cytosol] → ADP [cytosol] + H+ [cytosol] + Phosphate [cytosol] + Phosphatidylglycerol (dioctadecanoyl, n-C18:0) [periplasm] | several | - | TK49_RS20210 [WP_045219479_1] or WP_045787315.1 | -
Phosphatidylglycerol transport via ABC system (n-C18:1, periplasm) | ATP [cytosol] + H2O [cytosol] + Phosphatidylglycerol (dioctadec-11-enoyl, n-C18:1) [cytosol] → ADP [cytosol] + H+ [cytosol] + Phosphate [cytosol] + Phosphatidylglycerol (dioctadec-11-enoyl, n-C18:1) [periplasm] | several | - | TK49_RS20210 [WP_045219479_1] or WP_045787315.1 | -
Phosphatidylglycerophosphate transport via ABC system (n-C12:0, periplasm) | ATP [cytosol] + H2O [cytosol] + Phosphatidylglycerophosphate (didodecanoyl, n-C12:0) [cytosol] → ADP [cytosol] + H+ [cytosol] + Phosphate [cytosol] + Phosphatidylglycerophosphate (didodecanoyl, n-C12:0) [periplasm] | several | - | TK49_RS20130 [WP_045219445_1] or TK49_RS20210 [WP_045219479_1] or WP_045787315.1 | -
Phosphatidylglycerophosphate transport via ABC system (n-C14:0, periplasm) | ATP [cytosol] + H2O [cytosol] + Phosphatidylglycerophosphate (ditetradecanoyl, n-C14:0) [cytosol] → ADP [cytosol] + H+ [cytosol] + Phosphate [cytosol] + Phosphatidylglycerophosphate (ditetradecanoyl, n-C14:0) [periplasm] | several | - | TK49_RS20210 [WP_045219479_1] or WP_045787315.1 | -
Phosphatidylglycerophosphate transport via ABC system (n-C14:1, periplasm) | ATP [cytosol] + H2O [cytosol] + Phosphatidylglycerophosphate (ditetradec-7-enoyl, n-C14:1) [cytosol] → ADP [cytosol] + H+ [cytosol] + Phosphate [cytosol] + Phosphatidylglycerophosphate (ditetradec-7-enoyl, n-C14:1) [periplasm] | several | - | TK49_RS20210 [WP_045219479_1] or WP_045787315.1 | -
Phosphatidylglycerophosphate transport via ABC system (n-C16:0, periplasm) | ATP [cytosol] + H2O [cytosol] + Phosphatidylglycerophosphate (dihexadecanoyl, n-C16:0) [cytosol] → ADP [cytosol] + H+ [cytosol] + Phosphate [cytosol] + Phosphatidylglycerophosphate (dihexadecanoyl, n-C16:0) [periplasm] | several | - | TK49_RS20130 [WP_045219445_1] or TK49_RS20210 [WP_045219479_1] or WP_045787315.1 | -
Phosphatidylglycerophosphate transport via ABC system (n-C16:1, periplasm) | ATP [cytosol] + H2O [cytosol] + Phosphatidylglycerophosphate (dihexadec-9-enoyl, n-C16:1) [cytosol] → ADP [cytosol] + H+ [cytosol] + Phosphate [cytosol] + Phosphatidylglycerophosphate (dihexadec-9-enoyl, n-C16:1) [periplasm] | several | - | TK49_RS20130 [WP_045219445_1] or TK49_RS20210 [WP_045219479_1] or WP_045787315.1 | -
Phosphatidylglycerophosphate transport via ABC system (n-C18:0, periplasm) | ATP [cytosol] + H2O [cytosol] + Phosphatidylglycerophosphate (dioctadecanoyl, n-C18:0) [cytosol] → ADP [cytosol] + H+ [cytosol] + Phosphate [cytosol] + Phosphatidylglycerophosphate (dioctadecanoyl, n-C18:0) [periplasm] | several | - | TK49_RS20130 [WP_045219445_1] or TK49_RS20210 [WP_045219479_1] or WP_045787315.1 | -
Phosphatidylglycerophosphate transport via ABC system (n-C18:1, periplasm) | ATP [cytosol] + H2O [cytosol] + Phosphatidylglycerophosphate (dioctadec-11-enoyl, n-C18:1) [cytosol] → ADP [cytosol] + H+ [cytosol] + Phosphate [cytosol] + Phosphatidylglycerophosphate (dioctadec-11-enoyl, n-C18:1) [periplasm] | several | - | TK49_RS20130 [WP_045219445_1] or TK49_RS20210 [WP_045219479_1] or WP_045787315.1 | -
L-phenylalanine reversible transport via proton symport (periplasm) | H+ [periplasm] + L-Phenylalanine [periplasm] ⇌ H+ [cytosol] + L-Phenylalanine [cytosol] | several | - | TK49_RS16935 [WP_045218310_1] or yddG [WP_045219284_1] or TK49_RS20390 [WP_045219543_1] | -
Phosphate transport in via three Na+ symporter (periplasm) | 3 Sodium [periplasm] + Phosphate [periplasm] → 3 Sodium [cytosol] + Phosphate [cytosol] | several | - | TK49_RS05150 [WP_045785744_1] | -
H+/Propionate symporter (periplasm) | H+ [periplasm] + Propionate (n-C3:0) [periplasm] → H+ [cytosol] + Propionate (n-C3:0) [cytosol] | several | - | TK49_RS23180 [WP_015063408_1] or WP_082076321.1 | -
Na+/Propionate symporter (periplasm) | Sodium [periplasm] + Propionate (n-C3:0) [periplasm] → Sodium [cytosol] + Propionate (n-C3:0) [cytosol] | several | - | TK49_RS23180 [WP_015063408_1] or WP_082076321.1 | -
Propanol transport in via proton symport (periplasm) | H+ [periplasm] + 1-Propanol [periplasm] → H+ [cytosol] + 1-Propanol [cytosol] | several | - | - | -
L-Prolinylglycine (Pro-Gly) transport via ABC system (periplasm) | ATP [cytosol] + H2O [cytosol] + L-Prolinylglycine [periplasm] → ADP [cytosol] + H+ [cytosol] + Phosphate [cytosol] + L-Prolinylglycine [cytosol] | several | - | - | -
L-proline reversible transport via proton symport (periplasm) | H+ [periplasm] + L-Proline [periplasm] ⇌ H+ [cytosol] + L-Proline [cytosol] | several | - | tcuC [WP_045785086_1] or TK49_RS09095 [WP_045786387_1] | -
Putrescine transport via ABC system (periplasm) | ATP [cytosol] + H2O [cytosol] + Putrescine [periplasm] → ADP [cytosol] + H+ [cytosol] + Phosphate [cytosol] + Putrescine [cytosol] | several | 3.6.3.31 | TK49_RS11885 [WP_045786885_1] or (TK49_RS11900 [WP_027681397_1] and TK49_RS11885 [WP_045786885_1] and TK49_RS11890 [WP_045786886_1] and TK49_RS11895 [WP_045787864_1]) | -
Pyruvate reversible transport via proton symport (periplasm) | H+ [periplasm] + Pyruvate [periplasm] ⇌ H+ [cytosol] + Pyruvate [cytosol] | several | - | TK49_RS23180 [WP_015063408_1] or WP_082076321.1 | -
Pyruvate transport via sodium symport | Sodium [periplasm] + Pyruvate [periplasm] → Sodium [cytosol] + Pyruvate [cytosol] | several | - | TK49_RS23180 [WP_015063408_1] or WP_082076321.1 | -
D-ribose transport via ABC system (periplasm) | ATP [cytosol] + H2O [cytosol] + D-Ribose [periplasm] → ADP [cytosol] + H+ [cytosol] + Phosphate [cytosol] + D-Ribose [cytosol] | several | 3.6.3.17 | TK49_RS14285 [WP_045787905_1] or (TK49_RS20935 [WP_045219719_1] and TK49_RS20940 [WP_045219720_1] and WP_045220438.1) or (TK49_RS20935 [WP_045219719_1] and TK49_RS20940 [WP_045219720_1] and yjfF [WP_045219721_1] and WP_045220438.1) | -
Shikimate transport in via proton symport (periplasm) | H+ [periplasm] + Shikimate [periplasm] → H+ [cytosol] + Shikimate [cytosol] | several | - | TK49_RS05800 [WP_045785862_1] | -
Sulfite transport via ABC system (periplasm) | ATP [cytosol] + H2O [cytosol] + Sulfite [periplasm] → ADP [cytosol] + H+ [cytosol] + Phosphate [cytosol] + Sulfite [cytosol] | several | - | TK49_RS10885 [WP_027677520_1] and TK49_RS10825 [WP_045786693_1] and cysT [WP_045786700_1] and cysW [WP_045786701_1] | -
Spermidine transport via ABC system (periplasm) | ATP [cytosol] + H2O [cytosol] + Spermidine [periplasm] → ADP [cytosol] + H+ [cytosol] + Phosphate [cytosol] + Spermidine [cytosol] | several | 3.6.3.31 | TK49_RS11900 [WP_027681397_1] and TK49_RS11885 [WP_045786885_1] and TK49_RS11890 [WP_045786886_1] and TK49_RS11895 [WP_045787864_1] | -
Sulfoacetate transport via ABC system (periplasm) | ATP [cytosol] + H2O [cytosol] + Sulfoacetate [periplasm] → ADP [cytosol] + H+ [cytosol] + Phosphate [cytosol] + Sulfoacetate [cytosol] | several | - | TK49_RS10840 [WP_045786694_1] and ssuC [WP_045786695_1] and TK49_RS10855 [WP_045786696_1] | -
Taurine transport via ABC system (periplasm) | ATP [cytosol] + H2O [cytosol] + Taurine [periplasm] → ADP [cytosol] + H+ [cytosol] + Phosphate [cytosol] + Taurine [cytosol] | several | 3.6.3.36 | (ssuC [WP_045786695_1] and TK49_RS10855 [WP_045786696_1] and TK49_RS10835 [WP_045787850_1]) or (TK49_RS16195 [WP_045787624_1] and TK49_RS16200 [WP_045787625_1] and tauA [WP_045787626_1]) | -
L-tryptophan reversible transport via proton symport (periplasm) | H+ [periplasm] + L-Tryptophan [periplasm] ⇌ H+ [cytosol] + L-Tryptophan [cytosol] | several | - | TK49_RS16935 [WP_045218310_1] or yddG [WP_045219284_1] | -
L-tyrosine reversible transport via proton symport (periplasm) | H+ [periplasm] + L-Tyrosine [periplasm] ⇌ H+ [cytosol] + L-Tyrosine [cytosol] | several | - | TK49_RS16935 [WP_045218310_1] or yddG [WP_045219284_1] or TK49_RS20390 [WP_045219543_1] | -
UHBZ1t LPAREN pp RPAREN | H+ [periplasm] + 4-Hydroxybenzoate [periplasm] ⇌ 4-Hydroxybenzoate [cytosol] + H+ [cytosol] | several | - | TK49_RS17250 [WP_045218426_1] | -
L-valine transport via ABC system (periplasm) | ATP [cytosol] + H2O [cytosol] + L-Valine [periplasm] → ADP [cytosol] + H+ [cytosol] + Phosphate [cytosol] + L-Valine [cytosol] | several | - | (TK49_RS17190 [WP_045218407_1] and TK49_RS17200 [WP_045218412_1] and TK49_RS19085 [WP_045219076_1] and TK49_RS02460 [WP_045785291_1] and TK49_RS15480 [WP_045787925_1]) or (TK49_RS17685 [WP_045218580_1] and TK49_RS18800 [WP_045218983_1] and TK49_RS19090 [WP_045219078_1] and TK49_RS15485 [WP_045787500_1] and TK49_RS15480 [WP_045787925_1]) or (TK49_RS18800 [WP_045218983_1] and TK49_RS02295 [WP_045785261_1] and TK49_RS15485 [WP_045787500_1] and TK49_RS15490 [WP_045787501_1] and TK49_RS15480 [WP_045787925_1]) or (TK49_RS18800 [WP_045218983_1] and TK49_RS11820 [WP_045786872_1] and TK49_RS15485 [WP_045787500_1] and TK49_RS15490 [WP_045787501_1] and TK49_RS15480 [WP_045787925_1]) or (TK49_RS15475 [WP_045787499_1] and TK49_RS15485 [WP_045787500_1] and TK49_RS15490 [WP_045787501_1] and TK49_RS15495 [WP_045787502_1] and TK49_RS15480 [WP_045787925_1]) | -
Vanillinproton symport transport | H+ [periplasm] + Vanillin [periplasm] ⇌ H+ [cytosol] + Vanillin [cytosol] | several | - | - | -
D-xylose transport via ABC system (periplasm) | ATP [cytosol] + H2O [cytosol] + D-Xylose [periplasm] → ADP [cytosol] + H+ [cytosol] + Phosphate [cytosol] + D-Xylose [cytosol] | several | - | xylF [WP_027679277_1] and TK49_RS18855 [WP_045219005_1] and TK49_RS20860 [WP_045219705_1] | -
D-xylose transport in via proton symport (periplasm) | H+ [periplasm] + D-Xylose [periplasm] → H+ [cytosol] + D-Xylose [cytosol] | several | - | TK49_RS17695 [WP_045218584_1] | -
L-arabinose transport via ABC system (periplasm) | ATP [cytosol] + H2O [cytosol] + L-Arabinose [periplasm] → ADP [cytosol] + L-Arabinose [cytosol] + H+ [cytosol] + Phosphate [cytosol] | several | 3.6.3.17 | WP_027680541.1 and TK49_RS06635 [WP_045786011_1] and araG [WP_045786012_1] | -
L-arabinose transport via proton antiport (periplasm) | L-Arabinose [cytosol] + H+ [periplasm] → H+ [cytosol] + L-Arabinose [periplasm] | several | - | TK49_RS17485 [WP_045218512_1] | -
L-arginine transport via ABC system (periplasm) | ATP [cytosol] + H2O [cytosol] + L-Arginine [periplasm] → ADP [cytosol] + L-Arginine [cytosol] + H+ [cytosol] + Phosphate [cytosol] | several | 3.6.3.21 | TK49_RS03710 [WP_045785502_1] and TK49_RS15845 [WP_045787561_1] | -
L-arginine transport out via proton antiport (cytoplasm to periplasm) | L-Arginine [cytosol] + H+ [periplasm] → H+ [cytosol] + L-Arginine [periplasm] | several | - | TK49_RS12940 [WP_045787065_1] | -
Arsenate reversible transport via symport (periplasm) | H+ [periplasm] + Arsenate [periplasm] ⇌ Arsenate [cytosol] + H+ [cytosol] | several | - | TK49_RS10710 [WP_045786674_1] | -
Arsenate transporter via sodium antiport (periplasm) | Arsenate [cytosol] + Sodium [periplasm] → Sodium [cytosol] + Arsenate [periplasm] | several | - | arsB [WP_011829936_1] | -
Cadmium (Cd+2) transport out via proton antiport (periplasm) | Cadmium [cytosol] + H+ [periplasm] + Potassium [periplasm] → H+ [cytosol] + Potassium [cytosol] + Cadmium [periplasm] | several | - | TK49_RS22205 [WP_012435736_1] and TK49_RS01170 [WP_024979375_1] and TK49_RS17565 [WP_045218540_1] and TK49_RS01175 [WP_045220143_1] | -
Ammonium transport out via K+ antiport (periplasm) | Potassium [cytosol] + Ammonium [periplasm] → Ammonium [cytosol] + Potassium [periplasm] | several | - | TK49_RS04180 [WP_027678482_1] | -
Cobalt transport out via proton antiporter (periplasm) | Co2+ [cytosol] + H+ [periplasm] + Potassium [periplasm] → H+ [cytosol] + Potassium [cytosol] + Co2+ [periplasm] | several | - | TK49_RS22205 [WP_012435736_1] and TK49_RS01170 [WP_024979375_1] and TK49_RS17565 [WP_045218540_1] and TK49_RS01175 [WP_045220143_1] | -
Iron(II) transport out via antiport (periplasm) | Fe2+ [cytosol] + H+ [periplasm] + Potassium [periplasm] → H+ [cytosol] + Potassium [cytosol] + Fe2+ [periplasm] | several | - | TK49_RS22205 [WP_012435736_1] and TK49_RS01170 [WP_024979375_1] and TK49_RS17565 [WP_045218540_1] and TK49_RS01175 [WP_045220143_1] | -
Iron (II) transport via ABC system (GTP) (periplasm) | GTP [cytosol] + H2O [cytosol] + Fe2+ [periplasm] → Fe2+ [cytosol] + GDP [cytosol] + H+ [cytosol] + Phosphate [cytosol] | several | - | era [WP_045786470_1] | -
Nickel transport out via antiport (periplasm) | Nickel [cytosol] + H+ [periplasm] + Potassium [periplasm] → H+ [cytosol] + Potassium [cytosol] + Nickel [periplasm] | several | - | TK49_RS22205 [WP_012435736_1] and TK49_RS01170 [WP_024979375_1] and TK49_RS17565 [WP_045218540_1] and TK49_RS01175 [WP_045220143_1] | -
Zinc transport out via antiport (periplasm) | Zinc [cytosol] + H+ [periplasm] + Potassium [periplasm] → H+ [cytosol] + Potassium [cytosol] + Zinc [periplasm] | several | - | TK49_RS22205 [WP_012435736_1] and TK49_RS01170 [WP_024979375_1] and TK49_RS17565 [WP_045218540_1] and TK49_RS01175 [WP_045220143_1] | -
D-carnitine outward transport (H+ antiport) | D-Carnitine [periplasm] + H+ [periplasm] ⇌ D-Carnitine [cytosol] + H+ [cytosol] | several | - | tcuC [WP_045785086_1] | -
L-carnitine/D-carnitine antiporter (periplasm) | D-Carnitine [cytosol] + L-Carnitine [periplasm] → L-Carnitine [cytosol] + D-Carnitine [periplasm] | several | - | - | -
L-cysteine uptake via ABC system (periplasm) | ATP [cytosol] + H2O [cytosol] + L-Cysteine [periplasm] → ADP [cytosol] + L-Cysteine [cytosol] + H+ [cytosol] + Phosphate [cytosol] | several | 3.6.3.21 | WP_045219391.1 and TK49_RS02905 [WP_045785366_1] and ehuD [WP_045785367_1] | -
L-cysteine export via facilitated transport | L-Cysteine [cytosol] → L-Cysteine [periplasm] | several | - | TK49_RS02120 [WP_045785230_1] or TK49_RS13955 [WP_045787235_1] | -
D-arabinose transport via ABC system (periplasm) | ATP [cytosol] + H2O [cytosol] + D Arabinose [periplasm] → ADP [cytosol] + H+ [cytosol] + Phosphate [cytosol] + D Arabinose [cytosol] | several | - | WP_027680541.1 and TK49_RS06635 [WP_045786011_1] and araG [WP_045786012_1] | -
D-arabinose transport via proton antiport (periplasm) | H+ [periplasm] + D Arabinose [cytosol] → H+ [cytosol] + D Arabinose [periplasm] | several | - | TK49_RS17485 [WP_045218512_1] or TK49_RS09295 [WP_045786425_1] | -
Glutathione export via ABC system (cytoplasm to periplasm) | ATP [cytosol] + Reduced glutathione [cytosol] + H2O [cytosol] → ADP [cytosol] + H+ [cytosol] + Phosphate [cytosol] + Reduced glutathione [periplasm] | several | - | - | -
Reduced glutathione via ABC system (periplasm) | ATP [cytosol] + H2O [cytosol] + Reduced glutathione [periplasm] → ADP [cytosol] + Reduced glutathione [cytosol] + H+ [cytosol] + Phosphate [cytosol] | several | - | WP_045786727.1 and gsiB [WP_045786728_1] and gsiC [WP_045786729_1] and gsiD [WP_045786730_1] | -
Indole transport via proton symport, irreversible (periplasm) | H+ [cytosol] + Indole [cytosol] → H+ [periplasm] + Indole [periplasm] | several | - | TK49_RS03530 [WP_045785476_1] or (TK49_RS03530 [WP_045785476_1] and TK49_RS03535 [WP_045785477_1]) or (TK49_RS03530 [WP_045785476_1] and TK49_RS03535 [WP_045785477_1] and WP_045786160.1) | -
Indole transport via proton symport, reversible (periplasm) | H+ [periplasm] + Indole [periplasm] ⇌ H+ [cytosol] + Indole [cytosol] | several | - | - | -
L-lysine transport via ABC system (periplasm) | ATP [cytosol] + H2O [cytosol] + L-Lysine [periplasm] → ADP [cytosol] + H+ [cytosol] + L-Lysine [cytosol] + Phosphate [cytosol] | several | 3.6.3.21 | TK49_RS03710 [WP_045785502_1] and TK49_RS15845 [WP_045787561_1] | -
L-lysine transport out via proton antiport (cytoplasm to periplasm) | L-Lysine [cytosol] + H+ [periplasm] → H+ [cytosol] + L-Lysine [periplasm] | several | - | TK49_RS05145 [WP_045785743_1] or TK49_RS12940 [WP_045787065_1] | -
L-lysine transport in via proton symport (periplasm) | H+ [periplasm] + L-Lysine [periplasm] → H+ [cytosol] + L-Lysine [cytosol] | several | - | TK49_RS11405 [WP_045786797_1] | -
Melibiose transport in via symport (periplasm) | H+ [periplasm] + Melibiose [periplasm] → H+ [cytosol] + Melibiose [cytosol] | several | - | - | -
Melibiose transport in via antiport (periplasm) | Melibiose [cytosol] + H+ [periplasm] → H+ [cytosol] + Melibiose [periplasm] | several | - | TK49_RS17485 [WP_045218512_1] | -
Succinate transport via proton symport (2 H) (periplasm) | 2 H+ [periplasm] + Succinate [periplasm] → 2 H+ [cytosol] + Succinate [cytosol] | several | - | TK49_RS04685 [WP_045785665_1] | -
Succinate transport out via proton antiport (periplasm) | Succinate [cytosol] + H+ [periplasm] → H+ [cytosol] + Succinate [periplasm] | several | - | - | -
L-threonine transport via ABC system (periplasm) | ATP [cytosol] + H2O [cytosol] + L-Threonine [periplasm] → ADP [cytosol] + H+ [cytosol] + Phosphate [cytosol] + L-Threonine [cytosol] | several | - | (TK49_RS17685 [WP_045218580_1] and TK49_RS18800 [WP_045218983_1] and TK49_RS19090 [WP_045219078_1] and TK49_RS15485 [WP_045787500_1] and TK49_RS15480 [WP_045787925_1]) or (TK49_RS18800 [WP_045218983_1] and TK49_RS11820 [WP_045786872_1] and TK49_RS15485 [WP_045787500_1] and TK49_RS15490 [WP_045787501_1] and TK49_RS15480 [WP_045787925_1]) or (TK49_RS15475 [WP_045787499_1] and TK49_RS15485 [WP_045787500_1] and TK49_RS15490 [WP_045787501_1] and TK49_RS15495 [WP_045787502_1] and TK49_RS15480 [WP_045787925_1]) | -
L-threonine efflux transport via proton antiport (periplasm) | L-Threonine [cytosol] + H+ [periplasm] → H+ [cytosol] + L-Threonine [periplasm] | several | - | TK49_RS17825 [WP_045218637_1] or WP_082062862.1 | -